# Naphthalene degradation - Thomasclavelia spiroformis
KEGG pathway tsf00626
Organism: Thomasclavelia spiroformis (Prokaryotes > Bacteria > other Bacillota > Thomasclavelia)
Projected from a reference pathway through KEGG orthologs, so not all of it need apply to this organism.
Class: Metabolism > Xenobiotics biodegradation and metabolism

Reactions
- 1-Hydroxymethylnaphthalene => 1-Naphthaldehyde. 1-Hydroxymethylnaphthalene + NAD+ <=> 1-Naphthaldehyde + NADH + H+ (R06917, EC 1.1.1.1). Catalysed by acetaldehyde dehydrogenase / alcohol dehydrogenase: adhE (NQ543_10885).
- (2-Naphthyl)methanol => 2-Naphthaldehyde. (2-Naphthyl)methanol + NAD+ <=> 2-Naphthaldehyde + NADH + H+ (R06927, EC 1.1.1.1). Catalysed by acetaldehyde dehydrogenase / alcohol dehydrogenase: adhE.
